Organism: Galdieria sulphuraria
Source: MapMan bin assignment (Mercator4 X4, Ensembl Plants 39)

Genes assigned to this bin (1):
- Gasu_59390 (tocopherol cyclase)

MapMan bin: Redox homeostasis > low-molecular-weight scavengers > tocopherol biosynthesis > tocopherol cyclase (VTE1/TC)
Identifier: 10.3.2.5
Parent bin: Redox homeostasis > low-molecular-weight scavengers > tocopherol biosynthesis
